D-glucarate degradation in Ciceribacter lividus

Class: Carbohydrate acid metabolism. Proteins placed by automatic annotation (unreviewed entries).

Sub-pathway: 2,5-dioxopentanoate from D-glucarate
Step 2 of 2: 5-dehydro-4-deoxyglucarate dehydratase (EC 4.2.1.41). Genes: DFR48_106224 (A0A6I7HN15)
  5-dehydro-4-deoxy-D-glucarate + H(+) = 2,5-dioxopentanoate + CO2 + H2O [RHEA:24608]
